Organism: Muricomes intestini. Proteins placed by automatic annotation (unreviewed entries).

Sub-pathway: NH(3) and pyruvate from L-alanine
Step 1 of 1: alanine dehydrogenase (EC 1.4.1.1). Genes: EDD59_102104 (A0A4R3KGT8)
  L-alanine + NAD(+) + H2O = pyruvate + NH4(+) + NADH + H(+) [RHEA:18405]

Pathway: L-alanine degradation via dehydrogenase pathway (amino-acid degradation) in Muricomes intestini.
